# Protein homeostasis > ubiquitin-proteasome system > 26S proteasome > 20S core particle > alpha-type components > component alpha type-3

Organism: Physcomitrium patens
Source: MapMan bin assignment (MapMan store resource 542)

Genes assigned to this bin (3):
- pp3c4_9140v3.1
- pp3c3_28170v3.1
- pp3c12_12990v3.1

Identifier: 19.2.5.1.1.3
Parent bin: Protein homeostasis > ubiquitin-proteasome system > 26S proteasome > 20S core particle > alpha-type components
